Organism: Microbacterium endophyticum. Proteins placed by automatic annotation (unreviewed entries).

Member: aconitate hydratase (EC 4.2.1.3). Genes: FHX49_002574 (A0A7W4V509)
  citrate = D-threo-isocitrate [RHEA:10336]
Member: methylisocitrate lyase (EC 4.1.3.30). Genes: FHX49_001353 (A0A7W4V2V1)
  (2S,3R)-3-hydroxybutane-1,2,3-tricarboxylate = pyruvate + succinate [RHEA:16809]
Member: 3-isopropylmalate dehydratase (EC 4.2.1.33). Genes: leuC (FHX49_000199, A0A7W4V1Y7)
  (2R,3S)-3-isopropylmalate = (2S)-2-isopropylmalate [RHEA:32287]

Pathway: propanoate degradation (organic acid metabolism) in Microbacterium endophyticum.
